Protein homeostasis > ubiquitin-proteasome system > membrane-associated protein degradation > ER-associated protein degradation (ERAD) > substrate processing > deubiquinating protease (OTU1)
Davidia involucrata, MapMan bin assignment (PLAZA 5.0)

Identifier: 19.2.4.2.3.3
Parent bin: Protein homeostasis > ubiquitin-proteasome system > membrane-associated protein degradation > ER-associated protein degradation (ERAD) > substrate processing

Genes assigned to this bin (2):
- Dinv06619
- Dinv02758
